DTTP biosynthesis in Rhodophyticola porphyridii

Class: Pyrimidine metabolism. Proteins placed by automatic annotation (unreviewed entries).

Member: thymidylate synthase (FAD) (EC 2.1.1.148). Genes: thyX (D9R08_16730, A0A3L9Y482)
  dUMP + (6R)-5,10-methylene-5,6,7,8-tetrahydrofolate + NADPH + H(+) = dTMP + (6S)-5,6,7,8-tetrahydrofolate + NADP(+) [RHEA:29043]
